MapMan bin: Photosynthesis > photophosphorylation > photosystem II > photosynthetic acclimation > acclimation factor activities
Species: Arabidopsis thaliana
Database: MapMan bin assignment (MapMan store resource 532)
Identifier: 1.1.1.5.5
Parent bin: Photosynthesis > photophosphorylation > photosystem II > photosynthetic acclimation
Child terms with annotated genes: Photosynthesis > photophosphorylation > photosystem II > photosynthetic acclimation > acclimation factor activities > acclimation factor (MPH2) (1); Photosynthesis > photophosphorylation > photosystem II > photosynthetic acclimation > acclimation factor activities > acclimation factor (APE) (1); Photosynthesis > photophosphorylation > photosystem II > photosynthetic acclimation > acclimation factor activities > light-responsive regulatory protein (SEP) (4)

Photosynthesis > photophosphorylation > photosystem II > photosynthetic acclimation > acclimation factor activities > acclimation factor (MPH2) (1):
- AT4G02530 (chloroplast thylakoid lumen protein)

Photosynthesis > photophosphorylation > photosystem II > photosynthetic acclimation > acclimation factor activities > acclimation factor (APE) (1):
- APE1 (acclimation of photosynthesis to environment)

Photosynthesis > photophosphorylation > photosystem II > photosynthetic acclimation > acclimation factor activities > light-responsive regulatory protein (SEP) (4):
AT3G12345, AT4G28025, SEP1, SEP2
